Bax
Organism: Mus musculus (translated from human by orthology)
Modification: phosphorylation
Evidence: text mining, prediction, high-throughput screens or automatic expansion of pathway diagrams; not curated as such by hand; the effect may be indirect
Protein name: Apoptosis regulator BAX

Proteins and sites reported downstream:
Bax: Ser184 [REACH; PMID 28381544]